Organism: Cercospora berteroae. Proteins placed by automatic annotation (unreviewed entries).

Sub-pathway: phenylpyruvate from prephenate
Step 1 of 1: prephenate dehydratase (EC 4.2.1.51). Genes: CBER1_06145 (A0A2S6C4K1)
  prephenate + H(+) = 3-phenylpyruvate + CO2 + H2O [RHEA:21648]

Pathway: L-phenylalanine biosynthesis (amino-acid biosynthesis) in Cercospora berteroae.
